Naphthalene degradation - Corynebacterium phocae
KEGG pathway cpho00626
Organism: Corynebacterium phocae (Prokaryotes > Bacteria > Actinomycetota > Corynebacterium)
The steps and any description are KEGG's general ones. This genome's genes are matched to them by orthology.
Class: Metabolism > Xenobiotics biodegradation and metabolism

[Reactions]
  1-Hydroxymethylnaphthalene => 1-Naphthaldehyde. 1-Hydroxymethylnaphthalene + NAD+ <=> 1-Naphthaldehyde + NADH + H+ (R06917, EC 1.1.1.1). Catalysed by alcohol dehydrogenase, propanol-preferring: CPHO_08205.
  (2-Naphthyl)methanol => 2-Naphthaldehyde. (2-Naphthyl)methanol + NAD+ <=> 2-Naphthaldehyde + NADH + H+ (R06927, EC 1.1.1.1). Catalysed by alcohol dehydrogenase, propanol-preferring: CPHO_08205.
